A KEGG organism pathway
Organism: Hylobates moloch (silvery gibbon) (Eukaryotes > Animals > Mammals > Primates)
Genes are placed on KEGG's reference pathway by orthology. The organism may not use every step.

## Reactions
* Morphine (BAN) => Morphine-3-glucuronide. Morphine + UDP-glucuronate <=> Morphine-3-glucuronide + UDP (R08262, EC 2.4.1.17). Catalysed by glucuronosyltransferase: 116476531, 116476539, 116810041, 116810044, 116810046, 116471979, 116467239, 116467263, 116467267, 116475200, 116475212.
* Morphine (BAN) => Morphine-6-glucuronide. Morphine + UDP-glucuronate <=> Morphine-6-glucuronide + UDP (R08263, EC 2.4.1.17). Catalysed by glucuronosyltransferase: 116476531, 116476539, 116810041, 116810044, 116810046, 116471979, 116467239, 116467263, 116467267, 116475200, 116475212.
* Codeine (USP) => Codeine-6-glucuronide. UDP-glucuronate + Codeine <=> UDP + Codeine-6-glucuronide (R08261, EC 2.4.1.17). Catalysed by glucuronosyltransferase: 116476531, 116476539, 116810041, 116810044, 116810046, 116471979, 116467239, 116467263, 116467267, 116475200, 116475212.
* Tamoxifen (INN) => Tamoxifen N-oxide. Tamoxifen + Oxygen + NADPH + H+ <=> Tamoxifen N-oxide + NADP+ + H2O (R08266, EC 1.14.13.8). Catalysed by dimethylaniline monooxygenase (N-oxide forming) / hypotaurine monooxygenase: FMO5 (116468005), 116472300, FMO3 (116472301), FMO4 (116473244), FMO1 (116473245), FMO2 (116473247).
* Tamoxifen (INN) => Hydroxytamoxifen. Tamoxifen + NADPH + Oxygen + H+ <=> Hydroxytamoxifen + NADP+ + H2O (R08267, EC 1.14.14.-). Catalysed by cytochrome P450 family 2 subfamily C9: 116457268.
* Cyclophosphamide (INN) => 4-Hydroxycyclophosphamide. Cyclophosphamide + NADPH + H+ + Oxygen <=> 4-Hydroxycyclophosphamide + NADP+ + H2O (R08275, EC 1.14.14.-). Catalysed by cytochrome P450 family 2 subfamily B6: 116480657; cytochrome P450 family 2 subfamily C9: 116457268; cytochrome P450 family 2 subfamily C19: 116457271.
* Aldophosphamide => 4-Glutathionyl cyclophosphamide. Aldophosphamide + Glutathione <=> 4-Glutathionyl cyclophosphamide + H2O (R08280, EC 2.5.1.18). Catalysed by glutathione S-transferase: GSTO2 (116483891), GSTO1 (116483907), 116459168, 116459172, 116459174, 116475737, GSTA4 (116459845), GSTM3 (116469643), 116469644, 116469646, 116460497, 116460498, 116460501, MGST1 (116472735), MGST3 (116473303), MGST2 (116464221); prostaglandin-H2 D-isomerase / glutathione transferase: HPGDS (116458594); glutathione S-transferase kappa 1: GSTK1 (116814464); glutathione S-transferase P: GSTP1 (116469088).
* Aldophosphamide => Alcophosphamide. Aldophosphamide + NADH + H+ <=> Alcophosphamide + NAD+ (R08281, EC 1.1.1.1). Catalysed by S-(hydroxymethyl)glutathione dehydrogenase / alcohol dehydrogenase: ADH5 (116456279); alcohol dehydrogenase 1/7: 116484931, ADH1B (116484973), 116485043, ADH7 (116474877); alcohol dehydrogenase 6: ADH6 (116456091); alcohol dehydrogenase 4: ADH4 (116456129).
* Aldophosphamide => Carboxyphosphamide. Aldophosphamide + NAD+ + H2O <=> Carboxyphosphamide + NADH + H+ (R08282, EC 1.2.1.5). Catalysed by aldehyde dehydrogenase (NAD(P)+): 116469095, ALDH3B1 (116469097), ALDH3A1 (116483125).
* Aldophosphamide => Carboxyphosphamide. Aldophosphamide + NADP+ + H2O <=> Carboxyphosphamide + NADPH + H+ (R08283, EC 1.2.1.5). Catalysed by aldehyde dehydrogenase (NAD(P)+): 116469095, ALDH3B1, ALDH3A1.
* Ifosfamide (JAN/USP/INN) => 4-Hydroxyifosfamide. Ifosfamide + NADPH + H+ + Oxygen <=> 4-Hydroxyifosfamide + NADP+ + H2O (R08285, EC 1.14.14.-). Catalysed by cytochrome P450 family 2 subfamily B6: 116480657; cytochrome P450 family 2 subfamily C9: 116457268; cytochrome P450 family 2 subfamily C19: 116457271.
* Ifosfamide <=> Dechloroethylcyclophosphamide + Chloroacetaldehyde (R08286, EC 1.14.14.1, 1.14.14.-). Catalysed by cytochrome P450 family 3 subfamily A5: 116810915; cytochrome P450 family 2 subfamily B6: 116480657.
* Ifosfamide <=> 2-Dechloroethylifosfamide + Chloroacetaldehyde (R08287, EC 1.14.14.1, 1.14.14.-). Catalysed by cytochrome P450 family 3 subfamily A5: 116810915; cytochrome P450 family 2 subfamily B6: 116480657.
* Lidocaine (JP19/USP/INN) => Monoethylglycinexylidide. Lidocaine <=> Monoethylglycinexylidide (R08293, EC 1.14.14.1). Catalysed by cytochrome P450 family 1 subfamily A2: 116481901.
* Lidocaine (JP19/USP/INN) => 3-Hydroxylidocaine. Lidocaine + NADPH + Oxygen + H+ <=> 3-Hydroxylidocaine + NADP+ + H2O (R08294, EC 1.14.14.1). Catalysed by cytochrome P450 family 1 subfamily A2: 116481901.
* Felbamate (USPINN) => p-Hydroxyfelbamate. Felbamate + NADPH + H+ + Oxygen <=> p-Hydroxyfelbamate + NADP+ + H2O (R08303, EC 1.14.14.-). Catalysed by cytochrome P450 family 2 subfamily E1: 116481584.
* Felbamate (USPINN) => 2-Hydroxyfelbamate. Felbamate + NADPH + H+ + Oxygen <=> 2-Hydroxyfelbamate + NADP+ + H2O (R08304, EC 1.14.14.-). Catalysed by cytochrome P450 family 2 subfamily E1: 116481584.
* 2-Phenyl-1,3-propanediol monocarbamate => 3-Carbamoyl-2-phenylpropionaldehyde. 2-Phenyl-1,3-propanediol monocarbamate + NAD+ <=> 3-Carbamoyl-2-phenylpropionaldehyde + NADH + H+ (R08306, EC 1.1.1.1). Catalysed by S-(hydroxymethyl)glutathione dehydrogenase / alcohol dehydrogenase: ADH5; alcohol dehydrogenase 1/7: 116484931, ADH1B, 116485043, ADH7; alcohol dehydrogenase 6: ADH6; alcohol dehydrogenase 4: ADH4.
* 3-Carbamoyl-2-phenylpropionaldehyde => 3-Carbamoyl-2-phenylpropionic acid. 3-Carbamoyl-2-phenylpropionaldehyde + NAD+ + H2O <=> 3-Carbamoyl-2-phenylpropionic acid + NADH + H+ (R08307, EC 1.2.1.5). Catalysed by aldehyde dehydrogenase (NAD(P)+): 116469095, ALDH3B1, ALDH3A1.
* 4-Hydroxy-5-phenyltetrahydro-1,3-oxazin-2-one => 5-Phenyl-1,3-oxazinane-2,4-dione. 4-Hydroxy-5-phenyltetrahydro-1,3-oxazin-2-one + NAD+ <=> 5-Phenyl-1,3-oxazinane-2,4-dione + NADH + H+ (R08310, EC 1.1.1.1). Catalysed by S-(hydroxymethyl)glutathione dehydrogenase / alcohol dehydrogenase: ADH5; alcohol dehydrogenase 1/7: 116484931, ADH1B, 116485043, ADH7; alcohol dehydrogenase 6: ADH6; alcohol dehydrogenase 4: ADH4.
* Carbamazepine (JP19/USP/INN) => Carbamazepine-10,11-epoxide. Carbamazepine + NADPH + H+ + Oxygen <=> Carbamazepine-10,11-epoxide + NADP+ + H2O (R08312, EC 1.14.14.1). Catalysed by cytochrome P450 family 2 subfamily C8: 116457254.
* Carbamazepine (JP19/USP/INN) => 3-Hydroxycarbamazepine. Carbamazepine + NADPH + H+ + Oxygen <=> 3-Hydroxycarbamazepine + NADP+ + H2O (R08313, EC 1.14.14.-). Catalysed by cytochrome P450 family 2 subfamily B6: 116480657.
* Valproic acid <=> 2-n-Propyl-4-pentenoic acid (R08324, EC 1.14.14.-). Catalysed by cytochrome P450 family 2 subfamily B6: 116480657; cytochrome P450 family 2 subfamily C9: 116457268.
* Valproic acid => 4-Hydroxyvalproic acid. Valproic acid + NADPH + H+ + Oxygen <=> 4-Hydroxyvalproic acid + NADP+ + H2O (R08325, EC 1.14.14.-). Catalysed by cytochrome P450 family 2 subfamily B6: 116480657; cytochrome P450 family 2 subfamily C9: 116457268.
* Valproic acid => 5-Hydroxyvalproic acid. Valproic acid + NADPH + H+ + Oxygen <=> 5-Hydroxyvalproic acid + NADP+ + H2O (R08326, EC 1.14.14.-). Catalysed by cytochrome P450 family 2 subfamily B6: 116480657; cytochrome P450 family 2 subfamily C9: 116457268.
* Citalopram (USP/INN) => Demethylcitalopram. Citalopram <=> Demethylcitalopram (R08343, EC 1.14.14.-). Catalysed by cytochrome P450 family 2 subfamily C19: 116457271.
* Didemethylcitalopram => Citalopram aldehyde. Didemethylcitalopram + H2O + Oxygen <=> Citalopram aldehyde + Ammonia + Hydrogen peroxide (R08348, EC 1.4.3.4). Catalysed by monoamine oxidase: MAOA (116811618), MAOB (116811619).
* Citalopram aldehyde => Citalopram propionic acid. Citalopram aldehyde + H2O + Oxygen <=> Citalopram propionic acid + Hydrogen peroxide (R08349, EC 1.2.3.1). Catalysed by aldehyde oxidase: 116810475, 116810476.
* Demethylcitalopram => Citalopram aldehyde. Demethylcitalopram + Oxygen + H2O <=> Citalopram aldehyde + Methylamine + Hydrogen peroxide (R08347, EC 1.4.3.4). Catalysed by monoamine oxidase: MAOA, MAOB.
* Citalopram (USP/INN) => Citalopram aldehyde. Citalopram + Oxygen + H2O <=> Citalopram aldehyde + Dimethylamine + Hydrogen peroxide (R08346, EC 1.4.3.4). Catalysed by monoamine oxidase: MAOA, MAOB.

## Compounds on the reference map, across all species
Acrolein; Morphine; Hydroxytamoxifen; Codeine; Chloroacetaldehyde; Carbamazepine; Ifosfamide; Lidocaine; Tamoxifen; Methadone; Valproic acid; Oxcarbazepine; 10-Hydroxycarbazepine; Dihydroxycarbazepine; Carbamazepine-10,11-epoxide; Felbamate; Citalopram; 4-Hydroxycyclophosphamide; 4-Ketocyclophosphamide; Aldophosphamide; Carboxyphosphamide; Phosphoramide mustard; Cyclophosphamide; Levomethadyl acetate; 2,6-Dimethylaniline; 4-Glutathionyl cyclophosphamide; Normorphine; alpha-Hydroxytamoxifen; Tamoxifen N-oxide; N-Desmethyltamoxifen; Endoxifen; N,N-Didesmethyltamoxifen; alpha-Hydroxy-N-desmethyltamoxifen; Dechloroethylcyclophosphamide; Alcophosphamide; Nornitrogen mustard; 4-Hydroxyifosfamide; 4-Ketoifosfamide; 2-Dechloroethylifosfamide; Aldoifosfamide; Carboxyifosfamide; Alcoifosfamide; Isophosphoramide mustard; 3-Hydroxylidocaine; Monoethylglycinexylidide; Glycinexylidide; 4-Hydroxy-2,6-dimethylaniline; 2-Amino-3-methylbenzoate; 3-Hydroxymonoethylglycinexylidide; Norcodeine; Codeine-6-glucuronide; Morphine-6-glucuronide; 2-Hydroxyfelbamate; p-Hydroxyfelbamate; 2-Phenyl-1,3-propanediol monocarbamate; 3-Carbamoyl-2-phenylpropionaldehyde; 3-Carbamoyl-2-phenylpropionic acid; Atropaldehyde; 4-Hydroxy-5-phenyltetrahydro-1,3-oxazin-2-one; 5-Phenyl-1,3-oxazinane-2,4-dione; 2-Hydroxycarbamazepine; 3-Hydroxycarbamazepine; 2,3-Dihydroxycarbamazepine; 2-Hydroxyiminostilbene; 2H-Dibenz[b,f]azepin-2-one; Carbamazepine-o-quinone; Citalopram N-oxide; Demethylcitalopram; Didemethylcitalopram; Citalopram propionic acid; Citalopram aldehyde; Morphine-3-glucuronide; 2-n-Propyl-4-pentenoic acid; 4-Hydroxyvalproic acid; 5-Hydroxyvalproic acid; 3-Hydroxyvalproic acid; 3-Oxovalproic acid; 2-n-Propyl-2-pentenoic acid; 2-n-Propyl-3-pentenoic acid; 2-n-Propyl-4-oxopentanoic acid; 2-Propyl-2,4-pentadienoic acid; 2-Propylsuccinic acid; 2-Propylglutaric acid; 2-Ethylidene-1,5-dimethyl-3,3-diphenylpyrrolidine; 2-Ethyl-5-methyl-3,3-diphenyl-1-pyrroline; L-alpha-Acetyl-N-normethadol; L-alpha-Acetyl-N,N-dinormethadol

The pathway described above: Drug metabolism - cytochrome P450 - Hylobates moloch (silvery gibbon)
KEGG pathway hmh00982
Class: Metabolism > Xenobiotics biodegradation and metabolism
